Organism: Lutibacter flavus. Proteins placed by automatic annotation (unreviewed entries).

Sub-pathway: sirohydrochlorin from precorrin-2
Step 1 of 1: precorrin-2 dehydrogenase (EC 1.3.1.76). Genes: SAMN04488111_2875 (A0A238YXK4)
  precorrin-2 + NAD(+) = sirohydrochlorin + NADH + 2 H(+) [RHEA:15613]

Pathway: siroheme biosynthesis (porphyrin-containing compound metabolism) in Lutibacter flavus.
